Pyridoxal 5'-phosphate biosynthesis in Bacillus salacetis

Class: Cofactor biosynthesis. Proteins placed by automatic annotation (unreviewed entries).

Member: pyridoxal 5'-phosphate synthase (glutamine hydrolyzing) (EC 4.3.3.6). Genes: pdxS (D3H55_23035, A0A3A1QLP1)
  aldehydo-D-ribose 5-phosphate + D-glyceraldehyde 3-phosphate + L-glutamine = pyridoxal 5'-phosphate + L-glutamate + phosphate + 3 H2O + H(+) [RHEA:31507]
Member: pyridoxal 5'-phosphate synthase (glutamine hydrolyzing) (EC 4.3.3.6); glutaminase (EC 3.5.1.2). Genes: pdxT (D3H55_23040, A0A3A1QNC1)
  aldehydo-D-ribose 5-phosphate + D-glyceraldehyde 3-phosphate + L-glutamine = pyridoxal 5'-phosphate + L-glutamate + phosphate + 3 H2O + H(+) [RHEA:31507]
  L-glutamine + H2O = L-glutamate + NH4(+) [RHEA:15889]
